# Quorum sensing - Sphingomonas paeninsulae
KEGG pathway spha02024
Organism: Sphingomonas paeninsulae (Prokaryotes > Bacteria > Alphaproteobacteria > Sphingomonas)
The steps and any description are KEGG's general ones. This genome's genes are matched to them by orthology.
Class: Cellular Processes > Cellular community - prokaryotes

[Genes]
D3Y57_06330: RNA chaperone Hfq [K03666]
D3Y57_18675: anthranilate synthase component I [K01657; EC 4.1.3.27]
D3Y57_18670: aminodeoxychorismate/anthranilate synthase component II [K01658; EC 4.1.3.27]
D3Y57_17885: 3-deoxy-7-phosphoheptulonate synthase class II [K01626; EC 2.5.1.54]
D3Y57_04270: DNA-binding response regulator [K07667]
D3Y57_08125: DNA-binding response regulator [K07667]
D3Y57_13540: DNA-binding response regulator [K07667]
D3Y57_01705: conjugal transfer protein TrbC [K20528]
D3Y57_01700: conjugal transfer protein [K20529]
D3Y57_01695: conjugal transfer protein TrbE [K20530; EC 7.4.2.8]
trbJ (D3Y57_01690): P-type conjugative transfer protein TrbJ [K20266]
trbL (D3Y57_01685): P-type conjugative transfer protein TrbL [K07344]
D3Y57_01680: conjugal transfer protein TrbF [K20531]
trbG (D3Y57_01675): P-type conjugative transfer protein TrbG [K20532]
D3Y57_01670: TrbI/VirB10 family protein [K20533]
D3Y57_17045: N-acyl homoserine lactonase family protein [K13075; EC 3.1.1.81]
D3Y57_01955: long-chain fatty acid--CoA ligase [K01897; EC 6.2.1.3]
D3Y57_03915: long-chain fatty acid--CoA ligase [K01897; EC 6.2.1.3]
D3Y57_04305: long-chain fatty acid--CoA ligase [K01897; EC 6.2.1.3]
D3Y57_05225: long-chain fatty acid--CoA ligase [K01897; EC 6.2.1.3]
D3Y57_08250: transcriptional repressor [K09823]
ribA (D3Y57_12255): GTP cyclohydrolase II [K01497; EC 3.5.4.25]
D3Y57_05150: efflux transporter outer membrane subunit [K18139]
D3Y57_06105: efflux transporter outer membrane subunit [K18139]
D3Y57_07450: efflux transporter outer membrane subunit [K18139]
D3Y57_07600: efflux transporter outer membrane subunit [K18139]
D3Y57_13935: efflux transporter outer membrane subunit [K18139]
D3Y57_17115: ABC transporter substrate-binding protein [K02035]
yidC (D3Y57_07825): membrane protein insertase YidC [K03217]
secE (D3Y57_16930): preprotein translocase subunit SecE [K03073]
secG (D3Y57_18690): preprotein translocase subunit SecG [K03075]
secY (D3Y57_08965): preprotein translocase subunit SecY [K03076]
yajC (D3Y57_16105): preprotein translocase subunit YajC [K03210]
secA (D3Y57_05675): preprotein translocase subunit SecA [K03070; EC 7.4.2.8]
ftsY (D3Y57_06595): signal recognition particle-docking protein FtsY [K03110]
secB (D3Y57_07865): protein-export chaperone SecB [K03071]
D3Y57_06575: signal recognition particle protein [K03106; EC 3.6.5.4]
